Pathway: One carbon pool by folate - Haliotis cracherodii (black abalone)
KEGG pathway hcra00670
Organism: Haliotis cracherodii (black abalone) (Eukaryotes > Animals > other Protostomes > Mollusks)
Derived from the reference map by orthology, which does not show that the pathway is active here.
Only part of this genome's gene assignments is listed here.
Class: Metabolism > Metabolism of cofactors and vitamins

[Betaine biosynthesis, choline => betaine (module M00555, complete in this genome)]
1. Choline => Betaine aldehyde. Choline + Acceptor <=> Betaine aldehyde + Reduced acceptor (R01025, EC 1.1.99.1). Catalysed by choline dehydrogenase: 139454184.
2. Betaine aldehyde => Betaine. Betaine aldehyde + NAD+ + H2O <=> Betaine + NADH + 2 H+ (R02565, EC 1.2.1.8). Catalysed by aldehyde dehydrogenase family 7 member A1: 139473953. Alternatively: Betaine aldehyde + NADP+ + H2O <=> Betaine + NADPH + 2 H+ (R02566, EC 1.2.1.8). Catalysed by aldehyde dehydrogenase family 7 member A1: 139473953.

[Cysteine biosynthesis, homocysteine + serine => cysteine (module M00338, complete in this genome)]
1. L-Serine + L-Homocysteine => L-Cystathionine. L-Serine + L-Homocysteine <=> L-Cystathionine + H2O (R01290, EC 4.2.1.22). Catalysed by cystathionine beta-synthase: 139458244.
2. L-Cystathionine => L-Cysteine. L-Cystathionine + H2O <=> L-Cysteine + Ammonia + 2-Oxobutanoate (R01001, EC 4.4.1.1). Catalysed by cystathionine gamma-lyase: 139479981.

[C1-unit interconversion, eukaryotes (module M00141, partly present)]
1. Tetrahydrofolate <=> 5,10-Methylenetetrahydrofolate. Reaction R00945.
2. 5,10-Methylenetetrahydrofolate <=> 5,10-Methenyltetrahydrofolate. 5,10-Methylenetetrahydrofolate + NADP+ <=> 5,10-Methenyltetrahydrofolate + NADPH (R01220, EC 1.5.1.5). Catalysed by methylenetetrahydrofolate dehydrogenase (NADP+) / methenyltetrahydrofolate cyclohydrolase / formyltetrahydrofolate synthetase: 139441963. Alternatively: 5,10-Methylenetetrahydrofolate + NAD+ <=> 5,10-Methenyltetrahydrofolate + NADH (R01218, EC 1.5.1.15). Catalysed by methylenetetrahydrofolate dehydrogenase(NAD+) / 5,10-methenyltetrahydrofolate cyclohydrolase: 139469444.
3. 5,10-Methenyltetrahydrofolate <=> 10-Formyltetrahydrofolate. 5,10-Methenyltetrahydrofolate + H2O <=> 10-Formyltetrahydrofolate + H+ (R01655, EC 3.5.4.9). Catalysed by methylenetetrahydrofolate dehydrogenase (NADP+) / methenyltetrahydrofolate cyclohydrolase / formyltetrahydrofolate synthetase: 139441963; methylenetetrahydrofolate dehydrogenase(NAD+) / 5,10-methenyltetrahydrofolate cyclohydrolase: 139469444.
4. 10-Formyltetrahydrofolate <=> Tetrahydrofolate. Tetrahydrofolate + Formate + ATP <=> ADP + Orthophosphate + 10-Formyltetrahydrofolate (R00943, EC 6.3.4.3). Catalysed by methylenetetrahydrofolate dehydrogenase (NADP+) / methenyltetrahydrofolate cyclohydrolase / formyltetrahydrofolate synthetase: 139441963.

[Further reactions]
* Betaine => N,N-Dimethylglycine. Betaine + L-Homocysteine <=> N,N-Dimethylglycine + L-Methionine (R02821, EC 2.1.1.5). Catalysed by betaine-homocysteine S-methyltransferase: 139474940, 139474942, 139475252.
* 5-Methyltetrahydrofolate <=> Tetrahydrofolate. 5-Methyltetrahydrofolate + L-Homocysteine <=> Tetrahydrofolate + L-Methionine (R00946, EC 2.1.1.13). Catalysed by 5-methyltetrahydrofolate--homocysteine methyltransferase: 139441932.
* Tetrahydrofolate <=> 5,10-Methylenetetrahydrofolate. [Protein]-S8-aminomethyldihydrolipoyllysine + Tetrahydrofolate <=> Dihydrolipoylprotein + 5,10-Methylenetetrahydrofolate + Ammonia (R04125, EC 2.1.2.10). Catalysed by glycine cleavage system T protein (aminomethyltransferase): 139444927.
* 5,10-Methylenetetrahydrofolate => 5-Methyltetrahydrofolate. 5-Methyltetrahydrofolate + NADP+ <=> 5,10-Methylenetetrahydrofolate + NADPH + H+ (R01224, EC 1.5.1.53). Catalysed by methylenetetrahydrofolate reductase (NADPH): 139470702.
* 5,10-Methylenetetrahydrofolate <=> Dihydrofolate. dUMP + 5,10-Methylenetetrahydrofolate <=> Dihydrofolate + dTMP (R02101, EC 2.1.1.45). Catalysed by thymidylate synthase: 139462402.
* 5,10-Methenyltetrahydrofolate => Folinic acid. Folinic acid <=> 5,10-Methenyltetrahydrofolate + H2O (R02300, EC 2.1.2.10). Catalysed by glycine cleavage system T protein (aminomethyltransferase): 139444927.
* Folinic acid => 5,10-Methenyltetrahydrofolate. ATP + Folinic acid + H+ <=> ADP + Orthophosphate + 5,10-Methenyltetrahydrofolate (R02301, EC 6.3.3.2). Catalysed by 5-formyltetrahydrofolate cyclo-ligase: 139468287.
* 5,10-Methenyltetrahydrofolate <=> 5-Formiminotetrahydrofolate. 5-Formiminotetrahydrofolate + H+ <=> 5,10-Methenyltetrahydrofolate + Ammonia (R02302, EC 4.3.1.4). Catalysed by glutamate formiminotransferase / formiminotetrahydrofolate cyclodeaminase: 139464481.
* 5-Formiminotetrahydrofolate <=> Tetrahydrofolate. 5-Formiminotetrahydrofolate + L-Glutamate <=> Tetrahydrofolate + N-Formimino-L-glutamate (R02287, EC 2.1.2.5). Catalysed by glutamate formiminotransferase / formiminotetrahydrofolate cyclodeaminase: 139464481.
* 5,10-Methenyltetrahydrofolate => Tetrahydrofolate. 5'-Phosphoribosylglycinamide + 5,10-Methenyltetrahydrofolate + H2O <=> 5'-Phosphoribosyl-N-formylglycinamide + Tetrahydrofolate (R04326, EC 2.1.2.2). Catalysed by phosphoribosylamine--glycine ligase / phosphoribosylglycinamide formyltransferase / phosphoribosylformylglycinamidine cyclo-ligase: 139471858.
* Folinic acid => Tetrahydrofolate. Folinic acid + L-Glutamate <=> Tetrahydrofolate + N-Formyl-L-glutamate (R03189, EC 2.1.2.5). Catalysed by glutamate formiminotransferase / formiminotetrahydrofolate cyclodeaminase: 139464481.
* 10-Formyltetrahydrofolate => Tetrahydrofolate. 10-Formyltetrahydrofolate + NADP+ + H2O <=> Tetrahydrofolate + CO2 + NADPH + H+ (R00941, EC 1.5.1.6). Catalysed by formyltetrahydrofolate dehydrogenase: 139446209.
* 10-Formyltetrahydrofolate <=> Tetrahydrofolate. 10-Formyltetrahydrofolate + 5'-Phosphoribosylglycinamide <=> Tetrahydrofolate + 5'-Phosphoribosyl-N-formylglycinamide (R04325, EC 2.1.2.2). Catalysed by phosphoribosylamine--glycine ligase / phosphoribosylglycinamide formyltransferase / phosphoribosylformylglycinamidine cyclo-ligase: 139471858.
* 10-Formyltetrahydrofolate <=> Tetrahydrofolate. 10-Formyltetrahydrofolate + 1-(5'-Phosphoribosyl)-5-amino-4-imidazolecarboxamide <=> Tetrahydrofolate + 1-(5'-Phosphoribosyl)-5-formamido-4-imidazolecarboxamide (R04560, EC 2.1.2.3). Catalysed by phosphoribosylaminoimidazolecarboxamide formyltransferase / IMP cyclohydrolase: 139465876.
* L-Homocysteine => L-Methionine. S-Methyl-L-methionine + L-Homocysteine <=> 2 L-Methionine (R11063, EC 2.1.1.10). Catalysed by homocysteine S-methyltransferase: 139448215.

[Other genes on the map]
* 139478175: glycine cleavage system P protein (glycine dehydrogenase) [K00281; EC 1.4.4.2]
* 139445215: dihydrolipoyl dehydrogenase [K00382; EC 1.8.1.4]
* 139454485: glycine cleavage system H protein [K02437]

[Modules complete in this genome]
* Cysteine biosynthesis, homocysteine + serine => cysteine (M00338)
* Betaine biosynthesis, choline => betaine (M00555)
* Glycine cleavage system (M00621)
